Thiamine diphosphate biosynthesis in Tenacibaculum jejuense

Class: Cofactor biosynthesis. Proteins placed by automatic annotation (unreviewed entries).

Sub-pathway: thiamine phosphate from 4-amino-2-methyl-5-diphosphomethylpyrimidine and 4-methyl-5-(2-phosphoethyl)-thiazole
Step 1 of 1: thiamine phosphate synthase (EC 2.5.1.3). Genes: thiE (TJEJU_3386, A0A238UDD4)
  2-(2-carboxy-4-methylthiazol-5-yl)ethyl phosphate + 4-amino-2-methyl-5-(diphosphooxymethyl)pyrimidine + 2 H(+) = thiamine phosphate + CO2 + diphosphate [RHEA:47848]
  2-[(2R,5Z)-2-carboxy-4-methylthiazol-5(2H)-ylidene]ethyl phosphate + 4-amino-2-methyl-5-(diphosphooxymethyl)pyrimidine + 2 H(+) = thiamine phosphate + CO2 + diphosphate [RHEA:47844]
  4-methyl-5-(2-phosphooxyethyl)-thiazole + 4-amino-2-methyl-5-(diphosphooxymethyl)pyrimidine + H(+) = thiamine phosphate + diphosphate [RHEA:22328]

Sub-pathway: thiamine diphosphate from thiamine phosphate
Step 1 of 1: thiamine-phosphate kinase (EC 2.7.4.16). Genes: thiL (TJEJU_0435, A0A238U4V3)
  thiamine phosphate + ATP = thiamine diphosphate + ADP [RHEA:15913]

Not placed at a step:
Member: phosphomethylpyrimidine synthase (EC 4.1.99.17). Genes: thiC (TJEJU_3390, A0A238UF56)
  5-amino-1-(5-phospho-beta-D-ribosyl)imidazole + S-adenosyl-L-methionine = 4-amino-2-methyl-5-(phosphooxymethyl)pyrimidine + CO + 5'-deoxyadenosine + formate + L-methionine + 3 H(+) [RHEA:24840]
Member: thiazole synthase (EC 2.8.1.10). Genes: thiG (TJEJU_3385, A0A238UDA2)
  [ThiS sulfur-carrier protein]-C-terminal-Gly-aminoethanethioate + 2-iminoacetate + 1-deoxy-D-xylulose 5-phosphate = [ThiS sulfur-carrier protein]-C-terminal Gly-Gly + 2-[(2R,5Z)-2-carboxy-4-methylthiazol-5(2H)-ylidene]ethyl phosphate + 2 H2O + H(+) [RHEA:26297]
